Pathway: Polyketide sugar unit biosynthesis - Microbacter sp. GSS18
KEGG pathway mica00523
Organism: Microbacter sp. GSS18 (Prokaryotes > Bacteria > Bacteroidota > Microbacter)
Genes are placed on KEGG's reference pathway by orthology. The organism may not use every step.
Class: Metabolism > Metabolism of terpenoids and polyketides

## dTDP-L-Rha biosynthesis, Glc-1P => dTDP-L-Rha (module M00793, complete in this genome)
1) D-Glucose 1-phosphate => dTDP-glucose. dTTP + D-Glucose 1-phosphate <=> Diphosphate + dTDP-glucose (R02328, EC 2.7.7.24). Catalysed by glucose-1-phosphate thymidylyltransferase: rfbA (P0L94_09020).
2) dTDP-glucose => dTDP-4-oxo-6-deoxy-D-glucose. dTDP-glucose <=> dTDP-4-oxo-6-deoxy-D-glucose + H2O (R06513, EC 4.2.1.46). Catalysed by dTDP-glucose 4,6-dehydratase: rfbB (P0L94_09025).
3) dTDP-4-oxo-6-deoxy-D-glucose <=> dTDP-4-dehydro-beta-L-rhamnose (R06514, EC 5.1.3.13). Catalysed by dTDP-4-dehydrorhamnose 3,5-epimerase/reductase: P0L94_09030.
4) dTDP-4-dehydro-beta-L-rhamnose => dTDP-L-rhamnose. dTDP-L-rhamnose + NADP+ <=> dTDP-4-dehydro-beta-L-rhamnose + NADPH + H+ (R02777, EC 1.1.1.133). Catalysed by dTDP-4-dehydrorhamnose 3,5-epimerase/reductase: P0L94_09030.

## Further reactions
* dTDP-6-deoxy-beta-L-talose <=> dTDP-L-rhamnose (R10279, EC 5.1.3.25). Catalysed by dTDP-L-rhamnose 4-epimerase: P0L94_04580.

## Compounds on the reference map, across all species
D-Glucose 1-phosphate; dTDP-4-dehydro-beta-L-rhamnose; dTDP-glucose; dTDP-6-deoxy-beta-L-talose; dTDP-L-rhamnose; dTDP-4-amino-4,6-dideoxy-D-glucose; dTDP-D-glucuronate; dTDP-3,4-dioxo-2,6-dideoxy-D-glucose; dTDP-D-fucose; dTDP-4-dimethylamino-4,6-dideoxy-5-C-methyl-D-allose; dTDP-4-oxo-5-C-methyl-L-rhamnose; dTDP-4-amino-4,6-dideoxy-5-C-methyl-D-allose; dTDP-4-oxo-6-deoxy-D-glucose; dTDP-3-oxo-6-deoxy-D-glucose; dTDP-3-oxo-4,6-dideoxy-D-glucose; dTDP-3-amino-3,4,6-trideoxy-D-glucose; dTDP-D-desosamine; dTDP-6-deoxy-D-allose; dTDP-3-methyl-4-oxo-2,6-dideoxy-L-allose; dTDP-L-mycarose; Maltol; dTDP-L-megosamine; dTDP-L-olivose; dTDP-L-oleandrose; dTDP-4-oxo-2,6-dideoxy-D-glucose; dTDP-3-amino-3,6-dideoxy-D-glucose; dTDP-4-oxo-6-deoxy-D-allose; dTDP-4-oxo-2,6-dideoxy-L-mannose; dTDP-4-oxo-2,6-dideoxy-D-allose; dTDP-D-mycaminose; dTDP-3-amino-2,3,6-trideoxy-4-keto-D-glucose; dTDP-5-dimethyl-L-lyxose; dTDP-3-oxo-2,6-dideoxy-D-glucose; dTDP-2,6-dideoxy-D-kanosamine; dTDP-D-angolosamine; dTDP-4-oxo-2,3,6-trideoxy-D-glucose; dTDP-4-amino-2,3,4,6-tetradeoxy-D-glucose; dTDP-D-forosamine; dTDP-3-methyl-4-oxo-2,6-dideoxy-D-glucose; dTDP-3-amino-3,6-dideoxy-alpha-D-galactopyranose; dTDP-3-dimethylamino-3,6-dideoxy-alpha-D-galactopyranose; dTDP-3-dehydro-6-deoxy-alpha-D-galactopyranose; dTDP-3-acetamido-3,6-dideoxy-alpha-D-galactopyranose; dTDP-alpha-D-fucofuranose; dTDP-3-O-methyl-4-oxo-2,6-dideoxy-L-mannose; dTDP-3-N,N-dimethylamino-2,3,6-trideoxy-4-keto-D-glucose; dTDP-3-N,N-dimethylamino-4-oxo-2,3,6-trideoxy-L-allose; dTDP-4-hydroxyamino-4,6-dideoxy-alpha-D-glucose; dTDP-4-deoxy-4-thio-alpha-D-digitoxose; dTDP-3-O-methyl-beta-L-rhamnose; dTDP-4-oxo-alpha-D-xylose; dTDP-4-oxo-2-deoxy-alpha-D-pentos-2-ene; dTDP-4-oxo-2-deoxy-beta-L-xylose; dTDP-4-amino-2,4-dideoxy-beta-L-xylose; dTDP-4-methylamino-2,4-dideoxy-beta-L-xylose; dTDP-4-ethylamino-3-O-methyl-2,4-dideoxy-L-threo-pentopyranose; dTDP-3-methyl-4-oxo-alpha-D-ribopyranose; dTDP-madurosamine

## Modules complete in this genome
* dTDP-L-Rha biosynthesis, Glc-1P => dTDP-L-Rha (M00793)

## Related pathways
* Novobiocin biosynthesis; Amino sugar and nucleotide sugar metabolism; Streptomycin biosynthesis
